Clusters of the STRING functional association network
Organism: Paraburkholderia tropica
Each line gives the genes, then the name.

SEJ02472.1, SEJ51583.1, SEJ89235.1, nth, ung -> AP endonuclease 1, and Helix-hairpin-helix motif
SEJ02194.1, coaD, SEJ04330.1, mnmA, SEJ06581.1, trmL, xseB, rsmG, gidA, mnmC, mnmE, def, fmt, cmk, SEJ77805.1, rph, SEJ77842.1, SEJ77856.1, SEJ79287.1, SEJ79502.1, SEJ80033.1, SEJ75418.1, SEJ75437.1, SEJ84549.1, rlmN, der, smc, SEJ90961.1, SEJ90973.1, SEJ95763.1, SEJ95779.1, rlmH, SEJ94173.1, xseA, SEK08713.1, SEK08717.1, miaB, prmA -> Mixed, incl. ncRNA processing, and Inosine triphosphate pyrophosphatase-like
SEJ02194.1, coaD, SEJ04330.1, mnmA, trmL, xseB, rsmG, gidA, mnmC, mnmE, cmk, SEJ79287.1, SEJ80033.1, der, smc, SEJ95763.1, rlmH, SEJ94173.1, xseA, SEK08713.1, SEK08717.1, prmA -> RNA modification, and DNA catabolic process
SEJ02194.1, coaD, xseB, cmk, SEJ79287.1, SEJ80033.1, der, smc, SEJ94173.1, xseA, SEK08713.1, SEK08717.1 -> Mixed, incl. Pseudouridine synthase, RsuA/RluB/E/F, conserved site, and DNA catabolic process
cmk, SEJ79287.1, SEJ80033.1, der, SEK08713.1 -> Pseudouridine synthase, RsuA/RluB/E/F, conserved site, and Nucleoside monophosphate phosphorylation
mnmA, rsmG, gidA, mnmC, mnmE, SEJ95763.1 -> tRNA wobble base modification, and RNA (guanine-N7)-methylation
SEJ06581.1, def, fmt, SEJ77805.1, rph, SEJ77842.1, SEJ77856.1, SEJ79502.1, SEJ75418.1, SEJ75437.1, SEJ84549.1, rlmN, SEJ95779.1, miaB -> Mixed, incl. Inosine triphosphate pyrophosphatase-like, and rRNA catabolic process
SEJ06581.1, def, fmt, SEJ84549.1, rlmN, miaB -> Mixed, incl. TRAM domain, and Regulation of pH
prpD, prpB, SEK10710.1, SEK10713.1, SEK10715.1 -> Mixed, incl. PrpF protein, and Isocitrate lyase family
SEJ49810.1, ihfB, SEJ77648.1, SEJ83952.1, SEJ94033.1, SEJ94039.1, SEK04987.1, SEK11888.1, SEK13428.1, ihfA -> Histone-like DNA-binding protein, and Cold shock, CspA
ihfB, SEJ77648.1, SEJ83952.1, SEK11888.1, ihfA -> Histone-like DNA-binding protein
SEI87625.1, SEI87652.1, SEI87682.1, SEJ50838.1, SEJ69724.1 -> Mixed, incl. Rubrerythrin, and Endoribonuclease L-PSP/chorismate mutase-like
SEI92187.1, SEI80891.1, SEI99517.1, SEJ06775.1, murB, SEJ00178.1, SEJ34245.1, mrdB, SEJ51410.1, SEJ51430.1, SEJ51454.1, SEJ51475.1, glmS, glmU, glmM, minE, SEJ78213.1, minC, ftsB, SEJ90125.1, SEJ91870.1, SEJ97815.1, SEK11619.1, SEK11623.1, SEK11371.1, murA, SEK13565.1, SEK14269.1, murE, murF, mraY, murD, ftsW, murG, murC, ddl, ftsQ, ftsA, ftsZ, mpl, mtgA, mraZ, rsmH, ftsL, ftsI, ftsI-2 -> Regulation of cell shape, and Cell division site
SEI92187.1, SEI80891.1, SEI99517.1, SEJ00178.1, SEJ34245.1, mrdB, SEJ51410.1, SEJ51430.1, SEJ51454.1, SEJ51475.1, minE, SEJ78213.1, minC, ftsB, SEJ90125.1, SEJ91870.1, SEJ97815.1, SEK11371.1, SEK13565.1, SEK14269.1, murE, murF, mraY, murD, ftsW, murG, murC, ddl, ftsQ, ftsA, ftsZ, mtgA, mraZ, rsmH, ftsL, ftsI, ftsI-2 -> Regulation of cell shape, and Cell division site
SEI92187.1, SEI80891.1, SEI99517.1, SEJ00178.1, mrdB, SEJ51410.1, ftsB, SEJ91870.1, SEJ97815.1, SEK11371.1, SEK13565.1, SEK14269.1, murE, murF, mraY, murD, ftsW, murG, murC, ddl, ftsQ, ftsA, ftsZ, mtgA, mraZ, rsmH, ftsL, ftsI, ftsI-2 -> Peptidoglycan biosynthesis, and Cell division site
ftsB, SEK14269.1, murE, murF, mraY, murD, ftsW, murG, murC, ddl, ftsQ, ftsA, ftsZ, mraZ, rsmH, ftsL, ftsI -> Cytokinesis, and Mur ligase, C-terminal
SEK14269.1, murE, murF, mraY, murD, ftsW, murG, murC, ddl, ftsI -> Cell shape
murE, murF, murD, murC, ddl -> Mur ligase, C-terminal
SEI80891.1, SEI99517.1, SEJ00178.1, mrdB, SEJ51410.1, SEJ91870.1, SEK11371.1, SEK13565.1, mtgA, ftsI-2 -> Peptidoglycan glycosyltransferase activity, and Penicillin-binding Protein dimerisation domain
SEI99517.1, mrdB, SEJ51410.1, mtgA, ftsI-2 -> Penicillin-binding Protein dimerisation domain, and SPOR domain
tcuB, SEI79648.1, SEJ45616.1, SEJ53343.1, SEJ75712.1 -> Pyruvate flavodoxin/ferredoxin oxidoreductase, pyrimidine binding domain, and 3Fe-4S
SEI80891.1, SEJ00178.1, SEJ91870.1, SEK11371.1, SEK13565.1 -> Glycosyl transferase, family 51, and Peptidase S11, D-alanyl-D-alanine carboxypeptidase A
SEJ34245.1, SEJ51430.1, SEJ51454.1, SEJ51475.1, SEJ90125.1 -> Cell shape determining protein MreB, and Protein self-association
murB, SEK11619.1, SEK11623.1, murA, mpl -> Peptidoglycan turnover, and Enolpyruvate transferase domain
SEI87521.1, SEI90222.1, anmK, SEJ08273.1, SEJ27249.1, SEJ18595.1, SEJ18621.1, SEJ74660.1, nagZ, SEJ85229.1, SEJ85965.1, SEJ90558.1, SEJ91350.1, SEJ89521.1, SEJ98332.1, SEK05157.1, ampC, SEK10718.1, SEK11420.1, SEK14426.1, SEK14712.1, SEK15289.1 -> Mixed, incl. Peptidase M23, and N-acetylmuramoyl-L-alanine amidase activity
anmK, SEJ08273.1, SEJ74660.1, nagZ, SEJ85229.1, SEJ85965.1, SEJ90558.1, SEJ91350.1, SEJ89521.1, SEJ98332.1, ampC, SEK14426.1 -> Mixed, incl. N-acetylmuramoyl-L-alanine amidase activity, and NlpC/P60 family
SEJ08273.1, SEJ74660.1, SEJ90558.1, SEJ91350.1, SEK14426.1 -> N-acetylmuramoyl-L-alanine amidase activity, and NlpC/P60 family
SEI87521.1, SEI90222.1, SEJ27249.1, SEJ18595.1, SEJ18621.1, SEK05157.1, SEK10718.1, SEK15289.1 -> Peptidase M23, and Pentapeptide repeats (8 copies)
SEJ79487.1, lspA, SEK08312.1, murJ, surA -> Mixed, incl. Peptide binding, and Aspartic-type peptidase activity
ispH, ipk, dxs, uppP, ispH-2, ispF, ispD, ispG, SEJ91054.1, SEJ91062.1, dxr, SEJ91086.1, uppP-2 -> Isoprene biosynthesis, and Antibiotic resistance
ipk, dxs, ispF, ispD, dxr -> Isoprene biosynthesis
uppP, SEJ91054.1, SEJ91062.1, SEJ91086.1, uppP-2 -> Antibiotic resistance, and Cytidylyltransferase family
SEJ83475.1, SEJ83497.1, mltG, SEJ83545.1, SEJ83557.1 -> Mixed, incl. TatD related DNase, and Lytic endotransglycosylase activity
leuA, SEJ03153.1, SEJ06675.1, SEJ34863.1, SEJ38953.1, leuB, leuD, leuC, SEJ48599.1, ilvD, SEJ60821.1, SEJ79268.1, SEJ84222.1, SEJ91182.1, SEJ91194.1, SEJ95637.1, SEJ96174.1, SEJ96184.1, ilvC, leuA-2, ilvD-2, SEJ98814.1, SEK01159.1, SEK01449.1, dld, SEK06264.1, SEK07965.1, SEK08155.1, SEK07503.1, SEK14472.1, SEK14746.1, SEK15074.1, SEK15394.1, SEK15734.1 -> Branched-chain amino acid biosynthetic process
SEK13261.1, SEK13265.1, SEK13270.1, SEK13274.1, SEK13279.1 -> Beta-lactamase enzyme family, and Acyltransferase family
leuA, SEJ03153.1, SEJ34863.1, leuB, leuD, leuC, ilvD, SEJ60821.1, SEJ84222.1, SEJ95637.1, SEJ96174.1, SEJ96184.1, ilvC, leuA-2, ilvD-2, SEJ98814.1, SEK01159.1, SEK01449.1, SEK06264.1, SEK08155.1, SEK07503.1, SEK14472.1, SEK14746.1, SEK15074.1, SEK15734.1 -> Branched-chain amino acid biosynthetic process
SEI84523.1, SEI89807.1, tgt, queA, panB, SEJ07754.1, queG, SEJ37611.1, SEJ40600.1, folE2, SEJ48076.1, queC, queE, SEJ51330.1, ttcA, SEJ46161.1, SEJ74559.1, SEJ78824.1, SEJ78840.1, ribB, ribH, SEJ79687.1, panD, panC, ribH-2, folE, SEK10953.1, ribA, ribB-2, SEK11602.1, SEK11665.1, SEK12683.1, queF -> Mixed, incl. Riboflavin metabolic process, and Pantothenate biosynthetic process
tgt, queA, SEJ07754.1, queG, SEJ40600.1, folE2, SEJ48076.1, queC, queE, SEJ51330.1, ttcA, SEJ46161.1, SEJ74559.1, SEJ78824.1, SEJ78840.1, ribB, ribH, SEJ79687.1, ribH-2, folE, ribA, ribB-2, SEK11665.1, queF -> Riboflavin metabolic process, and Queuosine biosynthesis
SEJ07754.1, SEJ40600.1, folE2, SEJ48076.1, SEJ74559.1, SEJ78824.1, SEJ78840.1, ribB, ribH, SEJ79687.1, ribH-2, folE, ribA, ribB-2, SEK11665.1 -> Riboflavin metabolic process, and Pteridine-containing compound biosynthetic process
SEJ78824.1, SEJ78840.1, ribB, ribH, ribA -> Riboflavin metabolic process
